Organism: Acidihalobacter ferrooxydans. Proteins placed by automatic annotation (unreviewed entries).

Sub-pathway: sulfite from sulfate
Step 1 of 3: sulfate adenylyltransferase (EC 2.7.7.4); adenylyl-sulfate kinase (EC 2.7.1.25). Genes: cysC (BW247_11265, A0A1P8ULK0)
  sulfate + ATP + H(+) = adenosine 5'-phosphosulfate + diphosphate [RHEA:18133]
  adenosine 5'-phosphosulfate + ATP = 3'-phosphoadenylyl sulfate + ADP + H(+) [RHEA:24152]

Pathway: hydrogen sulfide biosynthesis (sulfur metabolism) in Acidihalobacter ferrooxydans.
